Organism: Olea europaea
Source: MapMan bin assignment (PLAZA 5.0)

Genes assigned to this bin (6):
Oeu015964.1 Oeu021393.1 Oeu022879.1 Oeu029969.1 Oeu057260.2 Oeu064360.1

MapMan bin: Phytohormone action > gibberellin > perception and signal transduction > substrate adaptor of SCF ubiquitin ligase (SLY)
Identifier: 11.6.2.3
Parent bin: Phytohormone action > gibberellin > perception and signal transduction
